EMBL GEMs Legionella gratiana Lyon 8420412: Cofactor and Prosthetic Group Biosynthesis
Organism: Legionella gratiana Lyon 8420412
118 reactions and 100 genes.
The model file names no subsystems; reactions are grouped by the subsystem or pathway that their identifiers have in BiGG, VMH, KEGG or MetaCyc, so a group may be only a fragment of its pathway.

- Chorismate + L-Glutamine -> 4-amino-4-deoxychorismate + L-Glutamate in the cytosol. 4-amino-4-deoxychorismate synthase (EC 2.6.1.85), encoded by WP_058499221.1 and WP_058500225.1.
- 4-amino-4-deoxychorismate -> 4-Aminobenzoate + H+ + Pyruvate in the cytosol. 4-aminobenzoate synthase (EC 4.1.3.38), encoded by WP_058500167.1.
- 4-Aminobenzoate + 6-hydroxymethyl-dihydropterin pyrophosphate -> Dihydropteroate + Diphosphate in the cytosol. Dihydropteroate synthase (EC 2.5.1.15), encoded by WP_058498182.1.
- ATP + Dihydropteroate + L-Glutamate -> ADP + 7,8-Dihydrofolate + H+ + Phosphate in the cytosol. Dihydrofolate synthase (EC 6.3.2.17), encoded by WP_058499687.1.
- 7,8-Dihydrofolate + H+ + Nicotinamide adenine dinucleotide phosphate - reduced <-> Nicotinamide adenine dinucleotide phosphate + 5,6,7,8-Tetrahydrofolate in the cytosol. Dihydrofolate reductase (EC 1.5.1.3), encoded by WP_058498072.1 or WP_083502879.1.
- Glyceraldehyde 3-phosphate + H+ + Pyruvate -> CO2 + 1-deoxy-D-xylulose 5-phosphate in the cytosol. 1-deoxy-D-xylulose 5-phosphate synthase (EC 2.2.1.7), no gene assigned.
- 1-deoxy-D-xylulose 5-phosphate + Nicotinamide adenine dinucleotide + O-Phospho-4-hydroxy-L-threonine -> CO2 + H+ + 2 H2O + Nicotinamide adenine dinucleotide - reduced + Pyridoxine 5'-phosphate + Phosphate in the cytosol. Pyridoxine 5'-phosphate synthase, encoded by WP_058498073.1 and WP_058499155.1.
- O2 + Pyridoxine 5'-phosphate -> Hydrogen peroxide + Pyridoxal 5'-phosphate in the cytosol. Pyridoxine 5'-phosphate oxidase (EC 1.4.3.5), encoded by WP_014845071.1 or WP_058497842.1 or WP_058497896.1 or WP_058499922.1.
- D-Alanine + Pyridoxal 5'-phosphate -> Pyridoxamine 5'-phosphate + Pyruvate in the cytosol. D-alanine transaminase, encoded by WP_058499986.1.
- H2O + Pyridoxamine 5'-phosphate -> Phosphate + Pyridoxamine in the cytosol. Hypothetical enyme (EC 3.1.3.74), no gene assigned.
- H2O + O2 + Pyridoxamine 5'-phosphate -> Hydrogen peroxide + Ammonium + Pyridoxal 5'-phosphate in the cytosol. Pyridoxamine 5'-phosphate oxidase (EC 1.4.3.5), encoded by WP_014845071.1 or WP_058497842.1 or WP_058497896.1 or WP_058499922.1.
- L-Alanine + Pyridoxal 5'-phosphate -> Pyridoxamine 5'-phosphate + Pyruvate in the cytosol. Alanine transaminase, encoded by WP_058499986.1.
- H2O + Pyridoxine 5'-phosphate -> Phosphate + Pyridoxine in the cytosol. Pyridoxine 5-phosphate phosphatase (EC 3.1.3.74), no gene assigned.
- ATP + L-Cysteine + 1-deoxy-D-xylulose 5-phosphate + L-Tyrosine -> 4-Methyl-5-(2-phosphoethyl)-thiazole + L-Alanine + AMP + CO2 + H+ + H2O + Diphosphate + 4-Hydroxy-benzyl alcohol in the cytosol. Thiazole phosphate synthesis, encoded by WP_058499988.1 or WP_058500073.1.
- 2-Methyl-4-amino-5-hydroxymethylpyrimidine diphosphate + 4-Methyl-5-(2-phosphoethyl)-thiazole + H+ -> Diphosphate + Thiamin monophosphate in the cytosol. Thiamine-phosphate diphosphorylase (EC 2.5.1.3), encoded by WP_058500074.1 or WP_058500352.1.
- ATP + Thiamin monophosphate -> ADP + Thiamine diphosphate in the cytosol. Thiamine-phosphate kinase (EC 2.7.4.16), encoded by WP_058499988.1.
- ATP + L-Cysteine + L-Glutamate -> ADP + Gamma-L-Glutamyl-L-cysteine + H+ + Phosphate in the cytosol. Gamma-glutamylcysteine synthetase (EC 6.3.2.2), no gene assigned.
- ATP + Gamma-L-Glutamyl-L-cysteine + Glycine -> ADP + Reduced glutathione + H+ + Phosphate in the cytosol. Glutathione synthetase (EC 6.3.2.3), encoded by WP_058498799.1.
- Formaldehyde + Reduced glutathione <-> Hydroxymethylglutathione in the cytosol. Formaldehyde glutathione ligase (spontaneous) (EC 4.4.1.22), spontaneous (no gene).
- Hydroxymethylglutathione + Nicotinamide adenine dinucleotide <-> S-Formylglutathione + H+ + Nicotinamide adenine dinucleotide - reduced in the cytosol. Formaldehyde dehydrogenase (EC 1.1.1, 1.1.1.284), encoded by WP_058499446.1.
- S-Formylglutathione + H2O -> Formate + Reduced glutathione + H+ in the cytosol. S-Formylglutathione hydralase (EC 3.1.2.12), encoded by WP_058499447.1.
- Oxidized glutathione + H+ + Nicotinamide adenine dinucleotide phosphate - reduced <-> 2 Reduced glutathione + Nicotinamide adenine dinucleotide phosphate in the cytosol. Glutathione oxidoreductase (EC 1.8.1.7), encoded by WP_058499965.1.
- ATP + L-Glutamate + TRNA (Glu) -> AMP + L-Glutamyl-tRNA(Glu) + Diphosphate in the cytosol. Glutamyl-tRNA synthetase (EC 6.1.1.24), encoded by WP_058499610.1.
- L-Glutamyl-tRNA(Glu) + H+ + Nicotinamide adenine dinucleotide phosphate - reduced -> L-Glutamate 1-semialdehyde + Nicotinamide adenine dinucleotide phosphate + TRNA (Glu) in the cytosol. Glutamyl-tRNA reductase (EC 1.2.1.70), encoded by WP_058497652.1.
- L-Glutamate 1-semialdehyde <-> 5-Amino-4-oxopentanoate in the cytosol. Glutamate-1-semialdehyde aminotransferase (EC 5.4.3.8), encoded by WP_058499195.1.
- 2 5-Amino-4-oxopentanoate -> H+ + 2 H2O + Porphobilinogen in the cytosol. Porphobilinogen synthase (EC 4.2.1.24), encoded by WP_058498841.1.
- H2O + 4 Porphobilinogen -> Hydroxymethylbilane + 4 Ammonium in the cytosol. Hydroxymethylbilane synthase (EC 4.3.1.8), encoded by WP_058497922.1.
- Hydroxymethylbilane -> H2O + Uroporphyrinogen III in the cytosol. Uroporphyrinogen-III synthase (EC 4.2.1.75), encoded by WP_058497923.1.
- 4 H+ + Uroporphyrinogen III -> 4 CO2 + Coproporphyrinogen III in the cytosol. Uroporphyrinogen decarboxylase (uroporphyrinogen III) (EC 4.1.1.37), encoded by WP_058499417.1.
- Coproporphyrinogen III + 2 H+ + O2 -> 2 CO2 + 2 H2O + Protoporphyrinogen IX in the cytosol. Coproporphyrinogen oxidase (O2 required) (EC 1.3.3.3), encoded by WP_058500248.1.
- 1.5 O2 + Protoporphyrinogen IX -> 3 H2O + Protoporphyrin in the cytosol. Protoporphyrinogen oxidase (aerobic) (EC 1.3.3.4), encoded by WP_058497650.1 or WP_058499197.1.
- Fe2+ + Protoporphyrin -> 2 H+ + Protoheme in the cytosol. Ferrochelatase (EC 4.99.1.1), encoded by WP_058499808.1.
- Farnesyl diphosphate + H2O + Protoheme -> Heme O + Diphosphate in the cytosol. Heme O synthase (EC 2.5.1.-), encoded by WP_058499789.1.
- 2 S-Adenosyl-L-methionine + Coproporphyrinogen III -> 2 CO2 + 2 5'-Deoxyadenosine + 2 L-Methionine + Protoporphyrinogen IX in the cytosol. Oxygen Independent coproporphyrinogen-III oxidase (EC 1.3.99.22), encoded by WP_058500330.1.
- 5'-Deoxyadenosine + H2O -> 5'-deoxyribose + Adenine in the cytosol. 5'-deoxyadenosine nuclosidase, no gene assigned.
- L-Glutamate + 2-Oxo-3-hydroxy-4-phosphobutanoate <-> 2-Oxoglutarate + O-Phospho-4-hydroxy-L-threonine in the cytosol. O-Phospho-4-hydroxy-L-threonine:2-oxoglutarate aminotransferase (EC 2.6.1.52), encoded by WP_058497572.1.
- 2-Demethylmenaquinol 8 + S-Adenosyl-L-methionine -> S-Adenosyl-L-homocysteine + H+ + Menaquinol 8 in the cytosol. S-adenosylmethione:2-demthylmenaquinole methyltransferase (menaquinone 8) (EC 2.1.1.163), encoded by WP_058498479.1 or WP_058498704.1.
- L-Aspartate + H+ -> Beta-Alanine + CO2 in the cytosol. Aspartate 1-decarboxylase (EC 4.1.1.15), encoded by WP_058498308.1 or WP_058499533.1.
- Beta-Alanine + ATP + (R)-Pantoate -> AMP + H+ + (R)-Pantothenate + Diphosphate in the cytosol. Pantothenate synthase (EC 6.3.2.1), encoded by WP_058497859.1.
- ATP + (R)-Pantothenate -> D-4'-Phosphopantothenate + ADP + H+ in the cytosol. Pantothenate kinase (EC 2.7.1.33), encoded by WP_058498430.1 or WP_058500014.1.
- D-4'-Phosphopantothenate + CTP + L-Cysteine -> N-((R)-4-Phosphopantothenoyl)-L-cysteine + CMP + H+ + Diphosphate in the cytosol. Phosphopantothenate-cysteine ligase (EC 6.3.2.5), encoded by WP_058497800.1.
- N-((R)-4-Phosphopantothenoyl)-L-cysteine + H+ -> CO2 + Pantetheine 4'-phosphate in the cytosol. Phosphopantothenoylcysteine decarboxylase (EC 4.1.1.36), encoded by WP_058497800.1.
- ATP + H+ + Pantetheine 4'-phosphate -> Dephospho-CoA + Diphosphate in the cytosol. Pantetheine-phosphate adenylyltransferase (EC 2.7.7.3), encoded by WP_058497835.1.
- ATP + Dephospho-CoA -> ADP + Coenzyme A + H+ in the cytosol. Dephospho-CoA kinase (EC 2.7.1.24), encoded by WP_029489092.1 or WP_058497559.1.
- L-Aspartate + Ubiquinone-8 -> H+ + Iminoaspartate + Ubiquinol-8 in the cytosol. L-aspartate oxidase, encoded by WP_058497711.1.
- Dihydroxyacetone phosphate + Iminoaspartate -> 2 H2O + Phosphate + Quinolinate in the cytosol. Quinolinate synthase (EC 2.5.1.72), encoded by WP_058497712.1.
- 2 H+ + 5-Phospho-alpha-D-ribose 1-diphosphate + Quinolinate -> CO2 + Nicotinate D-ribonucleotide + Diphosphate in the cytosol. Nicotinate-nucleotide diphosphorylase (carboxylating) (EC 2.4.2.19), encoded by WP_058497708.1.
- L-Aspartate + Fumarate -> H+ + Iminoaspartate + Succinate in the cytosol. L-aspartate oxidase (EC 1.5.99), encoded by WP_058497711.1.
- L-Aspartate + O2 -> H+ + Hydrogen peroxide + Iminoaspartate in the cytosol. L-aspartate oxidase (EC 1.4.3.16), encoded by WP_058497711.1.
- L-Cysteine + Dethiobiotin -> L-Alanine + Biotin + 2 H+ in the cytosol. Biotin synthase (ala-L producing), encoded by WP_058497563.1.
- Dethiobiotin + 2 Sulfur <-> Biotin + Hydrogen sulfide in the cytosol. Biotin synthase (EC 2.8.1.6), no gene assigned.
- S-Adenosyl-L-methionine + Dethiobiotin + Sulfur -> Biotin + 5'-Deoxyadenosine + H+ + L-Methionine in the cytosol. Biotin synthase (EC 2.8.1.6), encoded by WP_058497563.1.
- D-Ribulose 5-phosphate -> 3,4-dihydroxy-2-butanone 4-phosphate + Formate + H+ in the cytosol. 3,4-Dihydroxy-2-butanone-4-phosphate synthase (EC 4.1.99.12), encoded by WP_058498789.1.
- 4-(1-D-Ribitylamino)-5-aminouracil + 3,4-dihydroxy-2-butanone 4-phosphate -> 6,7-Dimethyl-8-(1-D-ribityl)lumazine + 2 H2O + Phosphate in the cytosol. Riboflavin synthase (EC 2.5.1.78), no gene assigned.
- 2 6,7-Dimethyl-8-(1-D-ribityl)lumazine -> 4-(1-D-Ribitylamino)-5-aminouracil + Riboflavin in the cytosol. Riboflavin synthase (EC 2.5.1.9), encoded by WP_058498228.1 or WP_058498389.1.
- ATP + Riboflavin -> ADP + FMN + H+ in the cytosol. Riboflavin kinase (EC 2.7.1.26), encoded by WP_058497428.1.
- ATP + FMN + H+ -> Flavin adenine dinucleotide oxidized + Diphosphate in the cytosol. FMN adenylyltransferase (EC 2.7.7.2), encoded by WP_058497428.1.
- FMN + H+ + Nicotinamide adenine dinucleotide - reduced -> Reduced FMN + Nicotinamide adenine dinucleotide in the cytosol. FMN reductase (EC 1.5.1.42), encoded by WP_058497733.1 or WP_058498211.1 or WP_058498322.1 or WP_058500110.1.
- 2,3-dihydroxybenzoylserine + H2O -> 2,3-Dihydroxybenzoate + L-Serine in the cytosol. 2,3-dihydroxybenzoylserine hydrolase, no gene assigned.
- 2,3-Dihydroxybenzoate + ATP -> (2,3-Dihydroxybenzoyl)adenylate + Diphosphate in the cytosol. 2,3-dihydroxybenzoate adenylate synthase (EC 2.7.7.58), no gene assigned.
- 3 (2,3-Dihydroxybenzoyl)adenylate + 3 L-seryl-AMP -> 6 AMP + Enterochelin + 9 H+ in the cytosol. Enterochelin synthase, no gene assigned.
- ATP + H+ + L-Serine <-> Diphosphate + L-seryl-AMP in the cytosol. (L-seryl)adenylate synthase, encoded by WP_058498995.1.
- D-Erythrose 4-phosphate + H2O + Nicotinamide adenine dinucleotide <-> 4-Phospho-D-erythronate + 2 H+ + Nicotinamide adenine dinucleotide - reduced in the cytosol. Erythrose 4-phosphate dehydrogenase (EC 1.2.1.72), no gene assigned.
- 4-Phospho-D-erythronate + Nicotinamide adenine dinucleotide <-> H+ + Nicotinamide adenine dinucleotide - reduced + 2-Oxo-3-hydroxy-4-phosphobutanoate in the cytosol. Erythronate 4-phosphate (4per) dehydrogenase (EC 1.1.1.290), encoded by WP_058500023.1.
- Flavin adenine dinucleotide oxidized + H+ + Nicotinamide adenine dinucleotide - reduced -> Flavin adenine dinucleotide reduced + Nicotinamide adenine dinucleotide in the cytosol. FAD reductase (EC 1.5.1.45), encoded by WP_058497733.1 or WP_058498322.1.
- Flavin adenine dinucleotide reduced + 2 Fe3+ -> Flavin adenine dinucleotide oxidized + 2 Fe2+ + 2 H+ in the cytosol. Fe(III) reduction, encoded by WP_058497733.1 or WP_058498322.1.
- Flavin adenine dinucleotide reduced + 2 Fe2+ + 2 IscS with bound sulfur + IscU with bound [2Fe-2S] cluster -> Flavin adenine dinucleotide oxidized + 6 H+ + 2 IscS sulfur acceptor protein + IscU with two bound [2Fe-2S] clusters in the cytosol. ISC [2Fe-2S] Synthesis II, no gene assigned.
- L-Cysteine + IscS sulfur acceptor protein -> L-Alanine + IscS with bound sulfur in the cytosol. ISC Cysteine desulfuration, encoded by WP_058499542.1.
- [2Fe-1S] desulfurated iron-sulfur cluster + IscS with bound sulfur + IscU scaffold protein -> 4 H+ + IscS sulfur acceptor protein + IscU with bound [2Fe-2S] cluster in the cytosol. ISC [2Fe-2S] regeneration, encoded by WP_058497805.1 and WP_058499542.1.
- 4 H+ + IscU with bound [2Fe-2S] cluster -> [2Fe-2S] iron-sulfur cluster + IscU scaffold protein in the cytosol. ISC [2Fe-2S] Transfer, encoded by WP_058497805.1 and WP_058499540.1.
- [2Fe-2S] iron-sulfur cluster + S-Adenosyl-L-methionine + Dethiobiotin -> [2Fe-1S] desulfurated iron-sulfur cluster + Biotin + 5'-Deoxyadenosine + H+ + L-Methionine in the cytosol. Biotin synthase, encoded by WP_058497563.1.
- Flavin adenine dinucleotide reduced + 2 H+ + IscU with two bound [2Fe-2S] clusters -> Flavin adenine dinucleotide oxidized + IscU with bound [4Fe-4S] cluster in the cytosol. ISC [4Fe-4S] Reduction, encoded by WP_058497805.1.
- 4 H+ + IscU with bound [4Fe-4S] cluster -> [4Fe-4S] iron-sulfur cluster + IscU scaffold protein in the cytosol. ISC [4Fe-4S] Transfer, encoded by WP_058497805.1 and WP_058499540.1.
- [4Fe-4S] iron-sulfur cluster + 2 S-Adenosyl-L-methionine + H+ + Nicotinamide adenine dinucleotide + Octanoate (protein bound) -> [2Fe-2S] iron-sulfur cluster + 2 5'-Deoxyadenosine + 2 Fe2+ + Lipoate (protein bound) + 2 L-Methionine + Nicotinamide adenine dinucleotide - reduced in the cytosol. Lipoate synthase, encoded by WP_058498966.1.
- ATP + GDP -> AMP + H+ + Guanosine 3',5'-bis(diphosphate) in the cytosol. GDP diphosphokinase (EC 2.7.6.5), encoded by WP_058497547.1 or WP_058500340.1.
- H2O + Guanosine 3',5'-bis(diphosphate) -> GDP + Diphosphate in the cytosol. Guanosine-3',5'-bis(diphosphate) 3'-diphosphatase (EC 3.1.7.2), encoded by WP_058500340.1.
- Reduced glutathione + H2O -> Cys-Gly + L-Glutamate in the periplasm. Glutathione hydralase (periplasmic) (EC 3.4.19, 3.4.19.13), encoded by WP_058497834.1.
- GTP + H2O -> 2-Amino-4-hydroxy-6-(erythro-1,2,3-trihydroxypropyl)dihydropteridine triphosphate + Formate + H+ in the cytosol. GTP cyclohydrolase I (EC 3.5.4.16), encoded by WP_058498157.1.
- 2-Amino-4-hydroxy-6-(erythro-1,2,3-trihydroxypropyl)dihydropteridine triphosphate + H2O -> Dihydroneopterin monophosphate + H+ + Diphosphate in the cytosol. Dihydroneopterin triphosphate pyrophosphatase (EC 3.6.1.67), encoded by WP_013101350.1 or WP_058497558.1 or WP_058497887.1 or WP_058498254.1 or WP_058500048.1.
- Dihydroneopterin monophosphate + H2O -> Dihydroneopterin + Phosphate in the cytosol. Dihydroneopterin monophosphate dephosphorylase (EC 3.6.1.-), encoded by WP_013101350.1 or WP_058497887.1 or WP_058498254.1 or WP_058500048.1.
- Dihydroneopterin <-> 6-hydroxymethyl dihydropterin + Glycolaldehyde in the cytosol. Dihydroneopterin aldolase reversible (EC 4.1.2.25), encoded by WP_058499416.1.
- 6-hydroxymethyl dihydropterin + ATP -> 6-hydroxymethyl-dihydropterin pyrophosphate + AMP + H+ in the cytosol. 6-hydroxymethyl-dihydropterin pyrophosphokinase (EC 2.7.6.3), encoded by WP_058499200.1.
- GTP + 3 H2O -> 2,5-Diamino-6-(ribosylamino)-4-(3H)-pyrimidinone 5'-phosphate + Formate + 2 H+ + Diphosphate in the cytosol. GTP cyclohydrolase II (25drapp) (EC 3.5.4.25), encoded by WP_058498789.1.
- 2,5-Diamino-6-(ribosylamino)-4-(3H)-pyrimidinone 5'-phosphate + H+ + H2O -> 5-Amino-6-(5'-phosphoribosylamino)uracil + Ammonium in the cytosol. Diaminohydroxyphosphoribosylaminopryrimidine deaminase (25drapp) (EC 3.5.4.26), encoded by WP_058498788.1.
- 5-Amino-6-(5'-phosphoribosylamino)uracil + H+ + Nicotinamide adenine dinucleotide phosphate - reduced -> 5-Amino-6-(5'-phosphoribitylamino)uracil + Nicotinamide adenine dinucleotide phosphate in the cytosol. 5-amino-6-(5-phosphoribosylamino)uracil reductase (EC 1.1.1.193), encoded by WP_058498788.1.
- 5-Amino-6-(5'-phosphoribitylamino)uracil + H2O -> 4-(1-D-Ribitylamino)-5-aminouracil + Phosphate in the cytosol. Pyrimidine phosphatase (EC 3.1.3.-), no gene assigned.
- ATP + GTP -> AMP + Guanosine 3'-diphosphate 5'-triphosphate + H+ in the cytosol. GTP diphosphokinase (EC 2.7.6.5), encoded by WP_058497547.1.
- Guanosine 3'-diphosphate 5'-triphosphate + H2O -> GTP + Diphosphate in the cytosol. Guanosine 3'-diphosphate 5'-triphosphate 3'-diphosphatase (EC 3.1.7.2), encoded by WP_058500340.1.
- 4-Amino-5-hydroxymethyl-2-methylpyrimidine + ATP -> 4-Amino-2-methyl-5-phosphomethylpyrimidine + ADP + H+ in the cytosol. Hydroxymethylpyrimidine kinase (ATP) (EC 2.7.1.49), encoded by WP_058498985.1 or WP_058500352.1.
- 4-Amino-2-methyl-5-phosphomethylpyrimidine + ATP -> 2-Methyl-4-amino-5-hydroxymethylpyrimidine diphosphate + ADP in the cytosol. Phosphomethylpyrimidine kinase (EC 2.7.4.7), encoded by WP_058500352.1.
- Chorismate <-> Isochorismate in the cytosol. Isochorismate synthase (EC 5.4.4.2), no gene assigned.
- Isopentenyl diphosphate <-> Dimethylallyl diphosphate in the cytosol. Isopentenyl-diphosphate D-isomerase (EC 5.3.3.2), encoded by WP_058498212.1.
- Dimethylallyl diphosphate + Isopentenyl diphosphate -> Geranyl diphosphate + Diphosphate in the cytosol. Dimethylallyltranstransferase (EC 2.5.1.1), encoded by WP_058497656.1.
- Geranyl diphosphate + Isopentenyl diphosphate -> Farnesyl diphosphate + Diphosphate in the cytosol. Geranyltranstransferase (EC 2.5.1.10), encoded by WP_058497656.1.
- Farnesyl diphosphate + 5 Isopentenyl diphosphate -> All-trans-Octaprenyl diphosphate + 5 Diphosphate in the cytosol. Octaprenyl pyrophosphate synthase (EC 2.5.1.90), encoded by WP_058498528.1.
- 1,4-Dihydroxy-2-naphthoate + All-trans-Octaprenyl diphosphate -> 2-Demethylmenaquinone 8 + CO2 + H+ + Diphosphate in the cytosol. 1,4-dihydroxy-2-naphthoate octaprenyltransferase, no gene assigned.
- 2-Demethylmenaquinone 8 + S-Adenosyl-L-methionine -> S-Adenosyl-L-homocysteine + H+ + Menaquinone 8 in the cytosol. S-adenosylmethione:2-demethylmenaquinone methyltransferase, encoded by WP_058498704.1.
- L-Aspartate + Menaquinone 8 -> H+ + Iminoaspartate + Menaquinol 8 in the cytosol. L-aspartate oxidase, encoded by WP_058497711.1.
- 4-Hydroxybenzoate + All-trans-Octaprenyl diphosphate -> 3-Octaprenyl-4-hydroxybenzoate + Diphosphate in the cytosol. Hydroxybenzoate octaprenyltransferase (EC 2.5.1.39), encoded by WP_083502829.1.
- 3-Octaprenyl-4-hydroxybenzoate + H+ -> 2-Octaprenylphenol + CO2 in the cytosol. Octaprenyl-hydroxybenzoate decarboxylase (EC 4.1.1.98), encoded by WP_058497940.1 or WP_058498323.1 or (WP_058497940.1 and WP_058498323.1).
- 2-Octaprenylphenol + 0.5 O2 -> 2-Octaprenyl-6-hydroxyphenol in the cytosol. 2-Octaprenylphenol hydroxylase, encoded by WP_058498292.1.
- Farnesyl diphosphate + 8 Isopentenyl diphosphate -> 8 Diphosphate + Undecaprenyl diphosphate in the cytosol. Undecaprenyl diphosphate synthase (EC 2.5.1, 2.5.1.31, 2.5.1.), encoded by WP_058500333.1.
- H+ + Octanoyl-ACP (n-C8:0ACP) -> Acyl carrier protein + Octanoate (protein bound) in the cytosol. Lipoyl(octanoyl) transferase, encoded by WP_058497535.1.
- 3-Methyl-2-oxobutanoate + H2O + 5,10-Methylenetetrahydrofolate -> 2-Dehydropantoate + 5,6,7,8-Tetrahydrofolate in the cytosol. 3-methyl-2-oxobutanoate hydroxymethyltransferase (EC 2.1.2.11), encoded by WP_058497858.1.
- 2-Dehydropantoate + H+ + Nicotinamide adenine dinucleotide phosphate - reduced -> Nicotinamide adenine dinucleotide phosphate + (R)-Pantoate in the cytosol. 2-dehydropantoate 2-reductase (EC 1.1.1.169), no gene assigned.
- H2O + Nicotinamide adenine dinucleotide -> AMP + 2 H+ + NMN in the cytosol. NAD diphosphatase (EC 3.6.1.9), encoded by WP_058497776.1 or WP_058499143.1.
- ATP + H+ + NMN -> Nicotinamide adenine dinucleotide + Diphosphate in the cytosol. Nicotinamide-nucleotide adenylyltransferase (EC 2.7.7.18), encoded by WP_058499684.1.
- ATP + Nicotinamide adenine dinucleotide -> ADP + H+ + Nicotinamide adenine dinucleotide phosphate in the cytosol. NAD kinase (EC 2.7.1.23), encoded by WP_058498204.1.
- H2O + Nicotinamide adenine dinucleotide -> ADPribose + H+ + Nicotinamide in the cytosol. NAD nucleosidase (EC 3.5.1.-), no gene assigned.
- H2O + Nicotinamide -> Nicotinate + Ammonium in the cytosol. Nicotinamidase (EC 3.5.1.19), encoded by WP_058498991.1 or WP_058499029.1.
- ATP + H2O + Nicotinate + 5-Phospho-alpha-D-ribose 1-diphosphate -> ADP + Nicotinate D-ribonucleotide + Phosphate + Diphosphate in the cytosol. Nicotinic acid mononucleotide pyrophosphorylase (EC 6.3.4.21), encoded by WP_058498990.1.
- ATP + Deamino-NAD+ + Ammonium -> AMP + H+ + Nicotinamide adenine dinucleotide + Diphosphate in the cytosol. NAD synthase (nh3) (EC 6.3.1.5), encoded by WP_058499993.1.
- ATP + Pyridoxal -> ADP + H+ + Pyridoxal 5'-phosphate in the cytosol. Pyridoxal kinase (EC 2.7.1.35), no gene assigned.
- ATP + N Ribosylnicotinamide C11H15N2O5 -> ADP + H+ + NMN in the cytosol. Ribosylnicotinamide kinase (EC 2.7.1.22), encoded by WP_058498776.1.
- 2-Succinyl-6-hydroxy-2,4-cyclohexadiene-1-carboxylate -> H2O + O-Succinylbenzoate in the cytosol. O-succinylbenzoate-CoA synthase (EC 4.2.1.113), encoded by WP_058498631.1.
- ATP + Coenzyme A + O-Succinylbenzoate -> AMP + Diphosphate + O-Succinylbenzoyl-CoA in the cytosol. O-succinylbenzoate-CoA ligase (EC 6.2.1.26), encoded by WP_058499330.1.
- H+ + O-Succinylbenzoyl-CoA -> 1,4-dihydroxy-2-napthoyl-CoA + H2O in the cytosol. 1,4-dihydroxy-2-napthoyl-CoA synthase, no gene assigned.
- 1,4-dihydroxy-2-napthoyl-CoA + H2O -> Coenzyme A + 1,4-Dihydroxy-2-naphthoate + H+ in the cytosol. 1,4-dihydroxy-2-napthoyl-CoA thioesterase, encoded by WP_058499232.1.

Genes: WP_058500167.1, WP_058499221.1, WP_058500225.1, WP_058499986.1, WP_058498479.1, WP_058498704.1, WP_058498788.1, WP_058498308.1, WP_058499533.1, WP_058497711.1, WP_058497563.1, WP_058500248.1, WP_058500330.1, WP_058498789.1, WP_058498072.1, WP_083502879.1, WP_058499687.1, WP_058499232.1, WP_058499416.1, WP_058498182.1, WP_058497656.1, WP_013101350.1, WP_058497887.1, WP_058498254.1, WP_058500048.1, WP_058497558.1, WP_029489092.1, WP_058497559.1, WP_058497733.1, WP_058498322.1, WP_058499446.1, WP_058499808.1, WP_058497428.1, WP_058498211.1, WP_058500110.1, WP_058499195.1, WP_058497547.1, WP_058500340.1, WP_058497652.1, WP_058499610.1, WP_058499965.1, WP_058497834.1, WP_058498799.1, WP_058498157.1, WP_083502829.1, WP_058499789.1, WP_058497922.1, WP_058498985.1, WP_058500352.1, WP_058499200.1, WP_058497805.1, WP_058499542.1, WP_058499540.1, WP_058498212.1, WP_058497535.1, WP_058498966.1, WP_058497858.1, WP_058497776.1, WP_058499143.1, WP_058498204.1, WP_058499993.1, WP_058498990.1, WP_058499684.1, WP_058498991.1, WP_058499029.1, WP_058497708.1, WP_058498528.1, WP_058497572.1, WP_058497940.1, WP_058498323.1, WP_058498292.1, WP_058497859.1, WP_014845071.1, WP_058497842.1, WP_058497896.1, WP_058499922.1, WP_058498073.1, WP_058499155.1, WP_058500023.1, WP_058498430.1, WP_058500014.1, WP_058498841.1, WP_058497800.1, WP_058497650.1, WP_058499197.1, WP_058497835.1, WP_058497712.1, WP_058498228.1, WP_058498389.1, WP_058498776.1, WP_058498995.1, WP_058499447.1, WP_058499330.1, WP_058498631.1, WP_058499988.1, WP_058500073.1, WP_058500074.1, WP_058500333.1, WP_058497923.1, WP_058499417.1